L-histidine biosynthesis in Lentinus tigrinus ALCF2SS1-6

Class: Amino-acid biosynthesis. Proteins placed by automatic annotation (unreviewed entries).

Sub-pathway: L-histidine from 5-phospho-alpha-D-ribose 1-diphosphate
Step 1 of 9: ATP phosphoribosyltransferase (EC 2.4.2.17). Genes: L227DRAFT_517922 (A0A5C2SRT6)
  1-(5-phospho-beta-D-ribosyl)-ATP + diphosphate = 5-phospho-alpha-D-ribose 1-diphosphate + ATP [RHEA:18473]
Step 3 of 9: phosphoribosyl-AMP cyclohydrolase (EC 3.5.4.19); phosphoribosyl-ATP diphosphatase (EC 3.6.1.31); histidinol dehydrogenase (EC 1.1.1.23). Genes: L227DRAFT_538165 (A0A5C2STE9)
  1-(5-phospho-beta-D-ribosyl)-5'-AMP + H2O = 1-(5-phospho-beta-D-ribosyl)-5-[(5-phospho-beta-D-ribosylamino)methylideneamino]imidazole-4-carboxamide [RHEA:20049]
  1-(5-phospho-beta-D-ribosyl)-ATP + H2O = 1-(5-phospho-beta-D-ribosyl)-5'-AMP + diphosphate + H(+) [RHEA:22828]
  L-histidinol + 2 NAD(+) + H2O = L-histidine + 2 NADH + 3 H(+) [RHEA:20641]
Step 4 of 9: 1-(5-phosphoribosyl)-5-[(5-phosphoribosylamino)methylideneamino]imidazole-4-carboxamide isomerase (EC 5.3.1.16). Genes: L227DRAFT_619141 (A0A5C2STD3)
  1-(5-phospho-beta-D-ribosyl)-5-[(5-phospho-beta-D-ribosylamino)methylideneamino]imidazole-4-carboxamide = 5-[(5-phospho-1-deoxy-D-ribulos-1-ylimino)methylamino]-1-(5-phospho-beta-D-ribosyl)imidazole-4-carboxamide [RHEA:15469]
Step 5 of 9: imidazole glycerol-phosphate synthase (EC 4.3.2.10); glutaminase (EC 3.5.1.2). Genes: L227DRAFT_656607 (A0A5C2RXT6)
  5-[(5-phospho-1-deoxy-D-ribulos-1-ylimino)methylamino]-1-(5-phospho-beta-D-ribosyl)imidazole-4-carboxamide + L-glutamine = D-erythro-1-(imidazol-4-yl)glycerol 3-phosphate + 5-amino-1-(5-phospho-beta-D-ribosyl)imidazole-4-carboxamide + L-glutamate + H(+) [RHEA:24793]
  L-glutamine + H2O = L-glutamate + NH4(+) [RHEA:15889]
Step 6 of 9: imidazoleglycerol-phosphate dehydratase (EC 4.2.1.19). Genes: L227DRAFT_590516 (A0A5C2ST38)
  D-erythro-1-(imidazol-4-yl)glycerol 3-phosphate = 3-(imidazol-4-yl)-2-oxopropyl phosphate + H2O [RHEA:11040]
Step 8 of 9: histidinol-phosphatase (EC 3.1.3.15). Genes: L227DRAFT_610545 (A0A5C2SCR6)
  L-histidinol phosphate + H2O = L-histidinol + phosphate [RHEA:14465]
